AMP biosynthesis via salvage pathway in Ophiocordyceps polyrhachis-furcata BCC 54312

Class: Purine metabolism. Proteins placed by automatic annotation (unreviewed entries).

Sub-pathway: AMP from adenine
Step 1 of 1: adenine phosphoribosyltransferase (EC 2.4.2.7). Genes: L249_0450 (A0A367LDB6)
  AMP + diphosphate = 5-phospho-alpha-D-ribose 1-diphosphate + adenine [RHEA:16609]

Sub-pathway: AMP from adenosine
Step 1 of 1: adenosine kinase (EC 2.7.1.20). Genes: L249_8469 (A0A367L7T3)
  adenosine + ATP = AMP + ADP + H(+) [RHEA:20824]
